A KEGG organism pathway
Organism: Spirillospora sp. NBC_01491 (Prokaryotes > Bacteria > Actinomycetota > Spirillospora)
The steps and any description are KEGG's general ones. This genome's genes are matched to them by orthology.

Reactions:
  Obtusifoliol => 4alpha-Methyl-5alpha-ergosta-8,14,24(28)-trien-3beta-ol. Obtusifoliol + 3 [Reduced NADPH---hemoprotein reductase] + 3 Oxygen <=> 4alpha-Methyl-5alpha-ergosta-8,14,24(28)-trien-3beta-ol + Formate + 3 [Oxidized NADPH---hemoprotein reductase] + 4 H2O (R05731, EC 1.14.14.154). Catalysed by sterol 14alpha-demethylase: OHA34_32910.
  Lanosterol => 4,4-Dimethyl-5alpha-cholesta-8,14,24-trien-3beta-ol. Lanosterol + 3 [Reduced NADPH---hemoprotein reductase] + 3 Oxygen <=> 4,4-Dimethyl-5alpha-cholesta-8,14,24-trien-3beta-ol + Formate + 3 [Oxidized NADPH---hemoprotein reductase] + 4 H2O (R05640, EC 1.14.14.154). Catalysed by sterol 14alpha-demethylase: OHA34_32910.
  Lanosterol => 4,4-Dimethyl-5alpha-cholesta-8,14,24-trien-3beta-ol. Lanosterol + 6 Reduced ferredoxin + 6 H+ + 3 Oxygen <=> 4,4-Dimethyl-5alpha-cholesta-8,14,24-trien-3beta-ol + Formate + 6 Oxidized ferredoxin + 4 H2O (R12323, EC 1.14.15.36). Catalysed by sterol 14alpha-demethylase: OHA34_32910.
  Vitamin D3 => Calcidiol. Vitamin D3 + Oxygen + 2 Reduced ferredoxin + 2 H+ <=> Calcidiol + 2 Oxidized ferredoxin + H2O (R11458, EC 1.14.15.22). Catalysed by vitamin D 1,25-hydroxylase: OHA34_14935.
  Calcidiol => Calcitriol. Calcidiol + Oxygen + 2 Reduced ferredoxin + 2 H+ <=> Calcitriol + 2 Oxidized ferredoxin + H2O (R11459, EC 1.14.15.22). Catalysed by vitamin D 1,25-hydroxylase: OHA34_14935.

The pathway described above: Steroid biosynthesis - Spirillospora sp. NBC_01491
KEGG pathway spiq00100
Class: Metabolism > Lipid metabolism
